Folate metabolism in Subdoligranulum sp 4 3 54A2FAA
Subsystem of AGORA2 Subdoligranulum sp 4 3 54A2FAA, a genome-scale metabolic model of Subdoligranulum sp 4 3 54A2FAA, version 2.01. It holds 10 reactions and 6 genes.

- ATP + Dihydropteroate + L-glutamate -> ADP + 7,8-Dihydrofolate + proton + hydrogenphosphate in the cytosol. dihydrofolate synthase (EC 6.3.2.12), encoded by HMPREF1032_RS11790 and HMPREF1032_RS11790. MetaNetX MNXR32670.
- 7,8-Dihydrofolate + Nicotinamide adenine dinucleotide phosphate <-> Folate + Nicotinamide adenine dinucleotide phosphate - reduced in the cytosol. dihydrofolate reductase (EC 1.5.1.3), encoded by HMPREF1032_RS21655. MetaNetX MNXR2269.
- 7,8-Dihydrofolate + proton + Nicotinamide adenine dinucleotide phosphate - reduced <-> Nicotinamide adenine dinucleotide phosphate + 5,6,7,8-Tetrahydrofolate in the cytosol. Dihydrofolate Reductase (EC 1.5.1.3), encoded by HMPREF1032_RS21655. Rhea 15012; KEGG R00939; MetaNetX MNXR97401.
- ATP + L-glutamate + 5,6,7,8-Tetrahydrofolate -> ADP + proton + hydrogenphosphate + Tetrahydrofolyl-[Glu](2) in the cytosol. TetrahydrofolateL-glutamate gamma-ligase (ADP-forming) (EC 6.3.2.17), encoded by HMPREF1032_RS11790 and HMPREF1032_RS11790. MetaNetX MNXR82872.
- ATP + Formate + 5,6,7,8-Tetrahydrofolate -> 10-Formyltetrahydrofolate + ADP + hydrogenphosphate in the cytosol. Formate-Tetrahydrofolate Ligase (EC 6.3.2.17), encoded by HMPREF1032_RS15445. MetaNetX MNXR2319.
- 10-Formyltetrahydrofolate + ATP + 4 L-glutamate -> 10-formyltetrahydrofolate-[Glu](5) + ADP + 3 Water + proton + hydrogenphosphate in the cytosol. Folylpolyglutamate Synthetase (10Fthf) (EC 6.3.2.17), encoded by HMPREF1032_RS11790 and HMPREF1032_RS11790. MetaNetX MNXR81305.
- Water + 5,10-Methenyltetrahydrofolate <-> 10-Formyltetrahydrofolate + proton in the cytosol. Methenyltetrahydrofolate Cyclohydrolase (EC 3.5.4.9), encoded by HMPREF1032_RS15445 or (HMPREF1032_RS03810 and HMPREF1032_RS03810). Rhea 23703; KEGG R01655; MetaNetX MNXR101748.
- 5-formyltetrahydrofolate(2-) + ATP -> ADP + 5,10-Methenyltetrahydrofolate + hydrogenphosphate in the cytosol. 5-Formethyltetrahydrofolate Cyclo-Ligase (EC 6.3.3.2), encoded by HMPREF1032_RS14775. Rhea 10491; KEGG R02301; MetaNetX MNXR99668.
- 5,10-Methylenetetrahydrofolate + Nicotinamide adenine dinucleotide phosphate <-> 5,10-Methenyltetrahydrofolate + Nicotinamide adenine dinucleotide phosphate - reduced in the cytosol. Methylenetetrahydrofolate Dehydrogenase (NADP) (EC 1.5.1.5), encoded by HMPREF1032_RS03810 and HMPREF1032_RS03810. Rhea 22815; KEGG R01220; MetaNetX MNXR101749.
- 5-Methyltetrahydrofolate + Nicotinamide adenine dinucleotide phosphate <-> 2 proton + 5,10-Methylenetetrahydrofolate + Nicotinamide adenine dinucleotide phosphate - reduced in the cytosol. methylenetetrahydrofolate reductase NADPH2 (EC 1.5.1.20), encoded by HMPREF1032_RS17650. MetaNetX MNXR3645.